Pyridoxal 5'-phosphate salvage in Endozoicomonas montiporae

Class: Cofactor metabolism. Proteins placed by automatic annotation (unreviewed entries).

Sub-pathway: pyridoxal 5'-phosphate from pyridoxine 5'-phosphate
Step 1 of 1: pyridoxal 5'-phosphate synthase (EC 1.4.3.5). Genes: pdxH (GZ77_06500, A0A081NCD0)
  pyridoxine 5'-phosphate + O2 = pyridoxal 5'-phosphate + H2O2 [RHEA:15149]
  pyridoxamine 5'-phosphate + O2 + H2O = pyridoxal 5'-phosphate + H2O2 + NH4(+) [RHEA:15817]
